GMP biosynthesis in Actinocorallia herbida

Class: Purine metabolism. Proteins placed by automatic annotation (unreviewed entries).

Sub-pathway: GMP from XMP (L-Gln route)
Step 1 of 1: GMP synthase (glutamine-hydrolyzing) (EC 6.3.5.2). Genes: guaA (EDD29_7919, A0A3N1D9M4)
  XMP + L-glutamine + ATP + H2O = GMP + L-glutamate + AMP + diphosphate + 2 H(+) [RHEA:11680]
